# beta-Alanine metabolism - Aeromonas encheleia
KEGG pathway ael00410
Organism: Aeromonas encheleia (Prokaryotes > Bacteria > other Gammaproteobacteria > Aeromonas)
Genes are placed on KEGG's reference pathway by orthology. The organism may not use every step.
Class: Metabolism > Metabolism of other amino acids

[Reactions]
- Propenoyl-CoA <=> 3-Hydroxypropionyl-CoA. 3-Hydroxypropionyl-CoA <=> Propenoyl-CoA + H2O (R03045, EC 4.2.1.17). Catalysed by 3-hydroxyacyl-CoA dehydrogenase / enoyl-CoA hydratase / 3-hydroxybutyryl-CoA epimerase: fadJ (NCTC12917_02024); 3-hydroxyacyl-CoA dehydrogenase / enoyl-CoA hydratase / 3-hydroxybutyryl-CoA epimerase / enoyl-CoA isomerase: fadB (NCTC12917_04138).
- 3-Oxopropanoate => Acetyl-CoA. 3-Oxopropanoate + CoA + NAD+ <=> Acetyl-CoA + CO2 + NADH + H+ (R00705, EC 1.2.1.18, 1.2.1.27). Catalysed by malonate-semialdehyde dehydrogenase (acetylating) / methylmalonate-semialdehyde dehydrogenase: mmsA-2 (NCTC12917_01923), mmsA-1 (NCTC12917_04087).
- 3-Oxopropanoate => Acetyl-CoA. 3-Oxopropanoate + CoA + NADP+ <=> Acetyl-CoA + CO2 + NADPH + H+ (R00706, EC 1.2.1.18). Catalysed by malonate-semialdehyde dehydrogenase (acetylating) / methylmalonate-semialdehyde dehydrogenase: mmsA-2, mmsA-1.
- 3-Oxopropanoate <=> beta-Alanine. L-Alanine + 3-Oxopropanoate <=> Pyruvate + beta-Alanine (R00907, EC 2.6.1.18). Catalysed by beta-alanine--pyruvate transaminase: NCTC12917_04088.
- beta-Alanine <=> 3-Oxopropanoate. beta-Alanine + 2-Oxoglutarate <=> 3-Oxopropanoate + L-Glutamate (R00908, EC 2.6.1.19). Catalysed by 4-aminobutyrate aminotransferase / (S)-3-amino-2-methylpropionate transaminase / 5-aminovalerate transaminase: gabT (NCTC12917_03062).
- beta-Alanine => Pantothenate. ATP + (R)-Pantoate + beta-Alanine <=> AMP + Diphosphate + Pantothenate (R02473, EC 6.3.2.1). Catalysed by pantoate--beta-alanine ligase: panC (NCTC12917_03513).
- L-Aspartate => beta-Alanine. L-Aspartate <=> beta-Alanine + CO2 (R00489, EC 4.1.1.15). Catalysed by glutamate decarboxylase: ddc_1 (NCTC12917_00822).
- 4-Aminobutyraldehyde => 4-Aminobutanoate. 4-Aminobutyraldehyde + NAD+ + H2O <=> 4-Aminobutanoate + NADH + H+ (R02549, EC 1.2.1.19). Catalysed by aminobutyraldehyde dehydrogenase: prr (NCTC12917_03714).
